Pathway: Glycosylphosphatidylinositol (GPI)-anchor biosynthesis - Sclerotinia sclerotiorum
KEGG pathway ssl00563
Organism: Sclerotinia sclerotiorum (Eukaryotes > Fungi > Ascomycetes > Leotiomycetes)
Genes are placed on KEGG's reference pathway by orthology. The organism may not use every step.
Class: Metabolism > Glycan biosynthesis and metabolism

## GPI-anchor biosynthesis, core oligosaccharide (module M00065, partly present)
1. 1-Phosphatidyl-D-myo-inositol => (GlcNAc)1 (Ino-P)1. UDP-N-acetyl-D-glucosamine + 1-Phosphatidyl-D-myo-inositol <=> UDP + G00143 (R05916, EC 2.4.1.198). Catalysed by phosphatidylinositol N-acetylglucosaminyltransferase subunit A: SS1G_10076; phosphatidylinositol N-acetylglucosaminyltransferase subunit H: SS1G_12216; phosphatidylinositol N-acetylglucosaminyltransferase subunit C: SS1G_02670; phosphatidylinositol N-acetylglucosaminyltransferase subunit Q: SS1G_11884; dolichol phosphate-mannose biosynthesis regulatory protein: SS1G_12662.
2. (GlcNAc)1 (Ino-P)1 => (GlcN)1 (Ino-P)1. G00143 + H2O <=> G00144 + Acetate (R05917, EC 3.5.1.89). Catalysed by N-acetylglucosaminylphosphatidylinositol deacetylase: SS1G_11606.
3. (GlcN)1 (Ino-P)1 => (GlcN)1 (Ino(acyl)-P)1. G00144 + Palmitoyl-CoA <=> G00145 + CoA (R05918, EC 2.3.-.-). Catalysed by glucosaminylphosphatidylinositol acyltransferase: SS1G_12330.
4. (GlcN)1 (Ino(acyl)-P)1 => (GlcN)1 (Ino(acyl)-P)1 (Man)1. Dolichyl phosphate D-mannose + G00145 <=> Dolichyl phosphate + G00146 (R05919, EC 2.4.1.-). Catalysed by GPI mannosyltransferase 1 subunit M: SS1G_04698.
5. (GlcN)1 (Ino(acyl)-P)1 (Man)1 <=> (GlcN)1 (Ino(acyl)-P)1 (Man)2. G00146 + Dolichyl phosphate D-mannose <=> G13128 + Dolichyl phosphate (R12350, EC 2.4.1.-). Catalysed by GPI mannosyltransferase 2: SS1G_00153.
6. (GlcN)1 (Ino(acyl)-P)1 (Man)2 <=> (GlcN)1 (Ino(acyl)-P)1 (Man)2 (EtN)1 (P)1. G13128 + Phosphatidylethanolamine <=> G00148 + 1,2-Diacyl-sn-glycerol (R12351, EC 2.7.-.-). Catalysed by GPI ethanolamine phosphate transferase 1: SS1G_07582.
7. (GlcN)1 (Ino(acyl)-P)1 (Man)2 (EtN)1 (P)1 => (GlcN)1 (Ino(acyl)-P)1 (Man)3 (EtN)1 (P)1. Reaction R05922. No gene is listed for this step.
8. (GlcN)1 (Ino(acyl)-P)1 (Man)3 (EtN)1 (P)1 => (GlcN)1 (Ino(acyl)-P)1 (Man)3 (EtN)2 (P)2. Phosphatidylethanolamine + G00149 <=> 1,2-Diacyl-sn-glycerol + G13044 (R08107, EC 2.7.-.-). Catalysed by GPI ethanolamine phosphate transferase 2/3 subunit F: SS1G_10342; GPI ethanolamine phosphate transferase 3 subunit O: SS1G_08742.
9. (GlcN)1 (Ino(acyl)-P)1 (Man)3 (EtN)2 (P)2 => (GlcN)1 (Ino(acyl)-P)1 (Man)3 (EtN)3 (P)3. Phosphatidylethanolamine + G13044 <=> 1,2-Diacyl-sn-glycerol + G13152 (R12702, EC 2.7.-.-). Catalysed by GPI ethanolamine phosphate transferase 2/3 subunit F: SS1G_10342; ethanolamine phosphate transferase 2 subunit G: SS1G_09026.

## GPI-anchor remodeling (module M00983, partly present)
1. C22970 => C22971. C22970 + H2O <=> C22971 + Hexadecanoic acid (R13398, EC 3.-.-.-). Catalysed by GPI inositol-deacylase: SS1G_07584.
2. C22971 => C22963. C22971 + H2O <=> C22963 + Ethanolamine phosphate (R13399, EC 3.1.-.-). Catalysed by ethanolamine phosphate phosphodiesterase: SS1G_06322, SS1G_12147.
3. C22963 => C22964. C22963 + H2O <=> C22964 + Unsaturated fatty acid (R13394, EC 3.1.1.-). Catalysed by post-GPI attachment to proteins factor 3: SS1G_01566.
4. C22964 => C22965. Reaction R13396. No gene is listed for this step.

## Further reactions
  (GlcN)1 (Ino(acyl)-P)1 (Man)4 (EtN)1 (P)1 + Phosphatidylethanolamine => (GlcN)1 (Ino(acyl)-P)1 (Man)4 (EtN)2 (P)2. Phosphatidylethanolamine + G00140 <=> 1,2-Diacyl-sn-glycerol + G00141 (R05923, EC 2.7.-.-). Catalysed by GPI ethanolamine phosphate transferase 2/3 subunit F: SS1G_10342; GPI ethanolamine phosphate transferase 3 subunit O: SS1G_08742.
  (GlcN)1 (Ino(acyl)-P)1 (Man)4 (EtN)2 (P)2 + Phosphatidylethanolamine => (GlcN)1 (Ino(acyl)-P)1 (Man)4 (EtN)3 (P)3. Phosphatidylethanolamine + G00141 <=> 1,2-Diacyl-sn-glycerol + G00151 (R05924, EC 2.7.-.-). Catalysed by GPI ethanolamine phosphate transferase 2/3 subunit F: SS1G_10342; ethanolamine phosphate transferase 2 subunit G: SS1G_09026.
  C22972 => Hexadecanoic acid + C22966. C22972 + H2O <=> C22966 + Hexadecanoic acid (R12687, EC 3.-.-.-). Catalysed by GPI inositol-deacylase: SS1G_07584.
  C22966 => C22967. C22966 + H2O <=> C22967 + Unsaturated fatty acid (R13395, EC 3.1.1.-). Catalysed by post-GPI attachment to proteins factor 3: SS1G_01566.
  (GlcN)1 (Man)4 (EtN)1 (P)1 (protein)1 (Cer)1 (Ino-P)1 => (GlcN)1 (Man)5 (EtN)1 (P)1 (protein)1 (Cer)1 (Ino-P)1. GDP-D-mannose + G13356 <=> GDP + G13357 (R13393, EC 2.4.1.-). Catalysed by alpha1,3-mannosyltransferase: SS1G_01992.

## Other genes on the map
  SS1G_11049: hypothetical protein [K05289]
  SS1G_02990: hypothetical protein [K05290]
  SS1G_02648: hypothetical protein [K05291]
  SS1G_11874: hypothetical protein [K27881]
